# Purine metabolism - Malus sylvestris (European crab apple)
KEGG pathway msyl00230
Organism: Malus sylvestris (European crab apple) (Eukaryotes > Plants > Eudicots > Rose family)
Derived from the reference map by orthology, which does not show that the pathway is active here.
Class: Metabolism > Nucleotide metabolism

De novo purine biosynthesis, PRPP + glutamine => IMP (module M00048, complete in this genome):
Step 1: 5-Phospho-alpha-D-ribose 1-diphosphate + L-Glutamine => 5-Phosphoribosylamine. 5-Phosphoribosylamine + Diphosphate + L-Glutamate <=> L-Glutamine + 5-Phospho-alpha-D-ribose 1-diphosphate + H2O (R01072, EC 2.4.2.14). Catalysed by amidophosphoribosyltransferase: 126584941, 126624622.
Step 2: 5-Phosphoribosylamine => 5'-Phosphoribosylglycinamide. ATP + 5-Phosphoribosylamine + Glycine <=> ADP + Orthophosphate + 5'-Phosphoribosylglycinamide (R04144, EC 6.3.4.13). Catalysed by phosphoribosylamine---glycine ligase: 126602423, 126632129.
Step 3: 5'-Phosphoribosylglycinamide => 5'-Phosphoribosyl-N-formylglycinamide. 10-Formyltetrahydrofolate + 5'-Phosphoribosylglycinamide <=> Tetrahydrofolate + 5'-Phosphoribosyl-N-formylglycinamide (R04325, EC 2.1.2.2). Catalysed by phosphoribosylglycinamide formyltransferase: LOC126587491 (126587491), LOC126615111 (126615111).
Step 4: 5'-Phosphoribosyl-N-formylglycinamide => 2-(Formamido)-N1-(5'-phosphoribosyl)acetamidine. ATP + 5'-Phosphoribosyl-N-formylglycinamide + L-Glutamine + H2O <=> ADP + Orthophosphate + 2-(Formamido)-N1-(5'-phosphoribosyl)acetamidine + L-Glutamate (R04463, EC 6.3.5.3). Catalysed by phosphoribosylformylglycinamidine synthase: LOC126615757 (126615757), LOC126619957 (126619957).
Step 5: 2-(Formamido)-N1-(5'-phosphoribosyl)acetamidine => Aminoimidazole ribotide. ATP + 2-(Formamido)-N1-(5'-phosphoribosyl)acetamidine <=> ADP + Orthophosphate + Aminoimidazole ribotide (R04208, EC 6.3.3.1). Catalysed by phosphoribosylformylglycinamidine cyclo-ligase: LOC126631053 (126631053), LOC126631054 (126631054), LOC126631055 (126631055), LOC126605417 (126605417), LOC126605420 (126605420), LOC126623683 (126623683).
Step 6: Aminoimidazole ribotide => 5-Carboxyamino-1-(5-phospho-D-ribosyl)imidazole. Reaction R07404. No gene is listed for this step.
Step 7: 5-Carboxyamino-1-(5-phospho-D-ribosyl)imidazole <=> 1-(5-Phospho-D-ribosyl)-5-amino-4-imidazolecarboxylate. Reaction R07405. No gene is listed for this step.
- Alternative to steps 6-7: Aminoimidazole ribotide <=> 1-(5-Phospho-D-ribosyl)-5-amino-4-imidazolecarboxylate. 1-(5-Phospho-D-ribosyl)-5-amino-4-imidazolecarboxylate <=> Aminoimidazole ribotide + CO2 (R04209, EC 4.1.1.21). Catalysed by phosphoribosylaminoimidazole carboxylase: 126619431, 126594208.
Step 8: 1-(5-Phospho-D-ribosyl)-5-amino-4-imidazolecarboxylate <=> 1-(5'-Phosphoribosyl)-5-amino-4-(N-succinocarboxamide)-imidazole. ATP + 1-(5-Phospho-D-ribosyl)-5-amino-4-imidazolecarboxylate + L-Aspartate <=> ADP + Orthophosphate + 1-(5'-Phosphoribosyl)-5-amino-4-(N-succinocarboxamide)-imidazole (R04591, EC 6.3.2.6). Catalysed by phosphoribosylaminoimidazole-succinocarboxamide synthase: 126631699, 126605408.
Step 9: 1-(5'-Phosphoribosyl)-5-amino-4-(N-succinocarboxamide)-imidazole <=> 1-(5'-Phosphoribosyl)-5-amino-4-imidazolecarboxamide. 1-(5'-Phosphoribosyl)-5-amino-4-(N-succinocarboxamide)-imidazole <=> Fumarate + 1-(5'-Phosphoribosyl)-5-amino-4-imidazolecarboxamide (R04559, EC 4.3.2.2). Catalysed by adenylosuccinate lyase: 126619312.
Step 10: 1-(5'-Phosphoribosyl)-5-amino-4-imidazolecarboxamide => 1-(5'-Phosphoribosyl)-5-formamido-4-imidazolecarboxamide. 10-Formyltetrahydrofolate + 1-(5'-Phosphoribosyl)-5-amino-4-imidazolecarboxamide <=> Tetrahydrofolate + 1-(5'-Phosphoribosyl)-5-formamido-4-imidazolecarboxamide (R04560, EC 2.1.2.3). Catalysed by phosphoribosylaminoimidazolecarboxamide formyltransferase / IMP cyclohydrolase: 126598363, 126592728.
Step 11: 1-(5'-Phosphoribosyl)-5-formamido-4-imidazolecarboxamide <=> IMP. IMP + H2O <=> 1-(5'-Phosphoribosyl)-5-formamido-4-imidazolecarboxamide (R01127, EC 3.5.4.10). Catalysed by phosphoribosylaminoimidazolecarboxamide formyltransferase / IMP cyclohydrolase: 126598363, 126592728.

Guanine ribonucleotide biosynthesis, IMP => GDP,GTP (module M00050, complete in this genome):
Step 1: IMP => Xanthosine 5'-phosphate. IMP + NAD+ + H2O <=> Xanthosine 5'-phosphate + NADH + H+ (R01130, EC 1.1.1.205). Catalysed by IMP dehydrogenase: 126586787, 126586788, 126624598.
Step 2: Xanthosine 5'-phosphate => GMP. ATP + Xanthosine 5'-phosphate + Ammonia <=> AMP + Diphosphate + GMP (R01230, EC 6.3.5.2). Catalysed by GMP synthase (glutamine-hydrolysing): LOC126626415 (126626415), LOC126600634 (126600634). Alternatively: ATP + Xanthosine 5'-phosphate + L-Glutamine + H2O <=> AMP + Diphosphate + GMP + L-Glutamate (R01231, EC 6.3.5.2). Catalysed by GMP synthase (glutamine-hydrolysing): LOC126626415, LOC126600634.
Step 3: GMP <=> GDP. ATP + GMP <=> ADP + GDP (R00332, EC 2.7.4.8). Catalysed by guanylate kinase: 126599247, 126593049, 126606373, 126596822.
Step 4: GDP <=> GTP. ATP + GDP <=> ADP + GTP (R00330, EC 2.7.4.6). Catalysed by nucleoside-diphosphate kinase: 126625316, 126626688, 126599668, NDPK2 (126600922), NDPK1 (126629554).

Adenine ribonucleotide biosynthesis, IMP => ADP,ATP (module M00049, complete in this genome):
Step 1: IMP => N6-(1,2-Dicarboxyethyl)-AMP. GTP + IMP + L-Aspartate <=> GDP + Orthophosphate + N6-(1,2-Dicarboxyethyl)-AMP (R01135, EC 6.3.4.4). Catalysed by adenylosuccinate synthase: LOC126586693 (126586693), LOC126603163 (126603163), LOC126623293 (126623293).
Step 2: N6-(1,2-Dicarboxyethyl)-AMP => AMP. N6-(1,2-Dicarboxyethyl)-AMP <=> Fumarate + AMP (R01083, EC 4.3.2.2). Catalysed by adenylosuccinate lyase: 126619312.
Step 3: AMP <=> ADP. ATP + AMP <=> 2 ADP (R00127, EC 2.7.4.3). Catalysed by adenylate kinase: 126626085, 126610954, 126599682, 126627369, 126614036, 126630576, AMK2 (126603519), 126632127, 126618840, 126633373, 126633570, 126593675; adenylate kinase: AAK6 (126587546).
Step 4: ADP <=> ATP. ATP + NDP <=> ADP + Nucleoside triphosphate (R00331, EC 2.7.4.6). Catalysed by nucleoside-diphosphate kinase: 126625316, 126626688, 126599668, NDPK2, NDPK1.

Deoxyribonucleotide biosynthesis, ADP/GDP/CDP/UDP => dATP/dGTP/dCTP/dUTP (module M00053, complete in this genome):
Step 1: ADP => dADP. dADP + Thioredoxin disulfide + H2O <=> Thioredoxin + ADP (R02017, EC 1.17.4.1). Catalysed by ribonucleoside-diphosphate reductase subunit M1: 126627882, 126604459; ribonucleoside-diphosphate reductase subunit M2: 126597766, 126609785, TSO2 (126583853), 126606832.
Step 2: dADP <=> dATP. ATP + dADP <=> ADP + dATP (R01137, EC 2.7.4.6). Catalysed by nucleoside-diphosphate kinase: 126625316, 126626688, 126599668, NDPK2, NDPK1.
Step 3: New starting compound: GDP => dGDP. dGDP + Thioredoxin disulfide + H2O <=> GDP + Thioredoxin (R02019, EC 1.17.4.1). Catalysed by ribonucleoside-diphosphate reductase subunit M1: 126627882, 126604459; ribonucleoside-diphosphate reductase subunit M2: 126597766, 126609785, TSO2, 126606832.
Step 4: dGDP <=> dGTP. ATP + dGDP <=> ADP + dGTP (R01857, EC 2.7.4.6). Catalysed by nucleoside-diphosphate kinase: 126625316, 126626688, 126599668, NDPK2, NDPK1.
Step 5: New starting compound: CDP => dCDP. dCDP + Thioredoxin disulfide + H2O <=> Thioredoxin + CDP (R02024, EC 1.17.4.1). Catalysed by ribonucleoside-diphosphate reductase subunit M1: 126627882, 126604459; ribonucleoside-diphosphate reductase subunit M2: 126597766, 126609785, TSO2, 126606832.
Step 6: dCDP => dCTP. ATP + dCDP <=> ADP + dCTP (R02326, EC 2.7.4.6). Catalysed by nucleoside-diphosphate kinase: 126625316, 126626688, 126599668, NDPK2, NDPK1.
Step 7: New starting compound: UDP => dUDP. dUDP + Thioredoxin disulfide + H2O <=> Thioredoxin + UDP (R02018, EC 1.17.4.1). Catalysed by ribonucleoside-diphosphate reductase subunit M1: 126627882, 126604459; ribonucleoside-diphosphate reductase subunit M2: 126597766, 126609785, TSO2, 126606832.
Step 8: dUDP => dUTP. ATP + dUDP <=> ADP + dUTP (R02331, EC 2.7.4.6). Catalysed by nucleoside-diphosphate kinase: 126625316, 126626688, 126599668, NDPK2, NDPK1.

Adenine ribonucleotide degradation, AMP => Urate (module M00958, partly present):
Step 1: AMP => IMP. AMP + H2O <=> IMP + Ammonia (R00181, EC 3.5.4.6). Catalysed by AMP deaminase: 126619188, 126597029.
Step 2: IMP => Inosine. IMP + H2O <=> Inosine + Orthophosphate (R01126, EC 3.1.3.5). Catalysed by 5'/3'-nucleotidase: 126583145, 126597477, 126609388.
Step 3: From the substrate of step 1: AMP => Adenosine. AMP + H2O <=> Adenosine + Orthophosphate (R00183, EC 3.1.3.5). Catalysed by 5'/3'-nucleotidase: 126583145, 126597477, 126609388.
Step 4: Adenosine => Inosine. Reaction R01560. No gene is listed for this step.
Step 5: Inosine <=> Hypoxanthine. Reaction R01863. No gene is listed for this step.
Step 6: Hypoxanthine => Xanthine. Hypoxanthine + NAD+ + H2O <=> Xanthine + NADH + H+ (R01768, EC 1.17.1.4). Catalysed by xanthine dehydrogenase/oxidase: LOC126614755 (126614755), LOC126588952 (126588952), LOC126589823 (126589823). Alternatively: Hypoxanthine + Oxygen + H2O <=> Xanthine + Hydrogen peroxide (R01769, EC 1.17.3.2). Catalysed by xanthine dehydrogenase/oxidase: LOC126614755, LOC126588952, LOC126589823.
Step 7: Xanthine => Urate. Xanthine + NAD+ + H2O <=> Urate + NADH + H+ (R02103, EC 1.17.1.4). Catalysed by xanthine dehydrogenase/oxidase: LOC126614755, LOC126588952, LOC126589823. Alternatively: Xanthine + H2O + Oxygen <=> Urate + Hydrogen peroxide (R02107, EC 1.17.3.2). Catalysed by xanthine dehydrogenase/oxidase: LOC126614755, LOC126588952, LOC126589823.

Purine degradation, xanthine => urea (module M00546, partly present):
Step 1: Xanthine => Urate. Reaction R02103 (LOC126614755, LOC126588952, LOC126589823), as in step 7 of module M00958. Alternatively: Reaction R02107 (LOC126614755, LOC126588952, LOC126589823), as in step 7 of module M00958.
Step 2: Urate => 5-Hydroxyisourate. Urate + Oxygen + H2O <=> 5-Hydroxyisourate + Hydrogen peroxide (R02106, EC 1.7.3.3). Catalysed by urate oxidase: 126610121, 126629916.
Step 3: 5-Hydroxyisourate => 5-Hydroxy-2-oxo-4-ureido-2,5-dihydro-1H-imidazole-5-carboxylate. 5-Hydroxyisourate + H2O <=> 5-Hydroxy-2-oxo-4-ureido-2,5-dihydro-1H-imidazole-5-carboxylate (R06601, EC 3.5.2.17). Catalysed by 5-hydroxyisourate hydrolase / 2-oxo-4-hydroxy-4-carboxy-5-ureidoimidazoline decarboxylase: 126629868.
Step 4: 5-Hydroxy-2-oxo-4-ureido-2,5-dihydro-1H-imidazole-5-carboxylate => (S)-Allantoin. 5-Hydroxy-2-oxo-4-ureido-2,5-dihydro-1H-imidazole-5-carboxylate <=> (S)-Allantoin + CO2 (R06604, EC 4.1.1.97). Catalysed by 5-hydroxyisourate hydrolase / 2-oxo-4-hydroxy-4-carboxy-5-ureidoimidazoline decarboxylase: 126629868.
Step 5: (S)-Allantoin <=> Allantoate. (S)-Allantoin + H2O <=> Allantoate (R02425, EC 3.5.2.5). Catalysed by allantoinase: 126587208, 126622363.
Step 6: Allantoate <=> Urea. Reaction R02422. No gene is listed for this step.

Further reactions:
- GMP => Guanosine. GMP + H2O <=> Guanosine + Orthophosphate (R01227, EC 3.1.3.5). Catalysed by 5'/3'-nucleotidase: 126583145, 126597477, 126609388.
- D-Ribose 5-phosphate => 5-Phospho-alpha-D-ribose 1-diphosphate. ATP + D-Ribose 5-phosphate <=> AMP + 5-Phospho-alpha-D-ribose 1-diphosphate (R01049, EC 2.7.6.1). Catalysed by ribose-phosphate pyrophosphokinase: 126609836, 126625717, 126628804.
- 1-(5'-Phosphoribosyl)-5-amino-4-imidazolecarboxamide <=> 5-Amino-4-imidazolecarboxyamide. 1-(5'-Phosphoribosyl)-5-amino-4-imidazolecarboxamide + Diphosphate <=> 5-Amino-4-imidazolecarboxyamide + 5-Phospho-alpha-D-ribose 1-diphosphate (R04378, EC 2.4.2.7). Catalysed by adenine phosphoribosyltransferase: 126627094, 126601721, 126617769, 126631988, 126631990, 126604104, 126632242.
- Hypoxanthine => IMP. IMP + Diphosphate <=> Hypoxanthine + 5-Phospho-alpha-D-ribose 1-diphosphate (R01132, EC 2.4.2.8). Catalysed by hypoxanthine phosphoribosyltransferase: LOC126585044 (126585044), LOC126624496 (126624496).
- dAMP <=> dADP. ATP + dAMP <=> ADP + dADP (R01547, EC 2.7.4.3). Catalysed by adenylate kinase: 126626085, 126610954, 126599682, 126627369, 126614036, 126630576, AMK2, 126632127, 126618840, 126633373, 126633570, 126593675; adenylate kinase: AAK6.
- dAMP <=> Deoxyadenosine. dAMP + H2O <=> Deoxyadenosine + Orthophosphate (R02088, EC 3.1.3.5, 3.1.3.89). Catalysed by 5'/3'-nucleotidase: 126583145, 126597477, 126609388; 5'-deoxynucleotidase: 126597725, 126594899, 126607502.
- Adenine => 8-Hydroxyadenine. Adenine + NAD+ + H2O <=> 8-Hydroxyadenine + NADH + H+ (R12987, EC 1.17.1.4). Catalysed by xanthine dehydrogenase/oxidase: LOC126614755, LOC126588952, LOC126589823.
- 8-Hydroxyadenine => 2,8-Dihydroxyadenine. 8-Hydroxyadenine + NAD+ + H2O <=> 2,8-Dihydroxyadenine + NADH + H+ (R12988, EC 1.17.1.4). Catalysed by xanthine dehydrogenase/oxidase: LOC126614755, LOC126588952, LOC126589823.
- 8-Hydroxyadenine => 2,8-Dihydroxyadenine. 8-Hydroxyadenine + H2O + Oxygen <=> 2,8-Dihydroxyadenine + Hydrogen peroxide (R12990, EC 1.17.3.2). Catalysed by xanthine dehydrogenase/oxidase: LOC126614755, LOC126588952, LOC126589823.
- Adenine => 8-Hydroxyadenine. Adenine + H2O + Oxygen <=> 8-Hydroxyadenine + Hydrogen peroxide (R12989, EC 1.17.3.2). Catalysed by xanthine dehydrogenase/oxidase: LOC126614755, LOC126588952, LOC126589823.
- AMP <=> Adenine. AMP + Diphosphate <=> Adenine + 5-Phospho-alpha-D-ribose 1-diphosphate (R00190, EC 2.4.2.7). Catalysed by adenine phosphoribosyltransferase: 126627094, 126601721, 126617769, 126631988, 126631990, 126604104, 126632242.
- Adenosine <=> AMP. ATP + Adenosine <=> ADP + AMP (R00185, EC 2.7.1.20). Catalysed by adenosine kinase: LOC126629781 (126629781), LOC126630725 (126630725), LOC126617793 (126617793), LOC126593812 (126593812).
- Xanthine => Xanthosine 5'-phosphate. Xanthosine 5'-phosphate + Diphosphate <=> Xanthine + 5-Phospho-alpha-D-ribose 1-diphosphate (R02142, EC 2.4.2.8). Catalysed by hypoxanthine phosphoribosyltransferase: LOC126585044, LOC126624496.
- Xanthosine 5'-phosphate => Xanthosine. Xanthosine 5'-phosphate + H2O <=> Xanthosine + Orthophosphate (R02719, EC 3.1.3.5). Catalysed by 5'/3'-nucleotidase: 126583145, 126597477, 126609388.
- Allantoate => (S)-Ureidoglycine. Allantoate + H2O <=> (S)-Ureidoglycine + Ammonia + CO2 (R02423, EC 3.5.3.9). Catalysed by allantoate deiminase: AAH (126587379).
- (S)-Ureidoglycine => (S)-Ureidoglycolate. (S)-Ureidoglycine + H2O <=> (S)-Ureidoglycolate + Ammonia (R05554, EC 3.5.3.26). Catalysed by (S)-ureidoglycine aminohydrolase: 126625674, UGLYAH (126620035).
- (S)-Ureidoglycolate <=> Ammonia + CO2 + Glyoxylate. (S)-Ureidoglycolate + H2O <=> Glyoxylate + 2 Ammonia + CO2 (R00469, EC 3.5.1.116). Catalysed by ureidoglycolate amidohydrolase: UAH (126597016).
- Urea => HCO3- + Ammonia. Urea + 2 H2O <=> HCO3- + 2 Ammonia (R13420, EC 3.5.1.5). Catalysed by urease: LOC126596712 (126596712).
- ADP => AMP. ADP + H2O <=> AMP + Orthophosphate (R00122, EC 3.6.1.5). Catalysed by apyrase: LOC126589858 (126589858), LOC126607129 (126607129), LOC126596945 (126596945); apyrase: 126599230, 126593669.
- P1,P4-Bis(5'-adenosyl)tetraphosphate => ATP. P1,P4-Bis(5'-adenosyl)tetraphosphate + H2O <=> ATP + AMP (R00184, EC 3.6.1.17). Catalysed by bis(5'-nucleosidyl)-tetraphosphatase: 126606233, 126595717.
- ATP => ADP. ATP + H2O <=> ADP + Orthophosphate (R00086, EC 3.6.1.15, 3.6.1.5). Catalysed by apyrase: LOC126589858, LOC126607129, LOC126596945; nucleoside-triphosphatase: 126605000; apyrase: 126599230, 126593669.
- ATP => AMP. ATP + H2O <=> AMP + Diphosphate (R00087, EC 3.6.1.9). Catalysed by ectonucleotide pyrophosphatase/phosphodiesterase family member 1/3: 126605085, LOC126605522 (126605522).
- Guanine => GMP. GMP + Diphosphate <=> Guanine + 5-Phospho-alpha-D-ribose 1-diphosphate (R01229, EC 2.4.2.8). Catalysed by hypoxanthine phosphoribosyltransferase: LOC126585044, LOC126624496.
- GDP => GMP. GDP + H2O <=> GMP + Orthophosphate (R00328, EC 3.6.1.5). Catalysed by apyrase: LOC126589858, LOC126607129, LOC126596945; apyrase: 126599230, 126593669.
- dGTP => dGMP. dGTP + H2O <=> dGMP + Diphosphate (R01855, EC 3.6.1.-). Catalysed by XTP/dITP diphosphohydrolase: 126596168.
- dGMP <=> Deoxyguanosine. dGMP + H2O <=> Deoxyguanosine + Orthophosphate (R01968, EC 3.1.3.5, 3.1.3.89). Catalysed by 5'/3'-nucleotidase: 126583145, 126597477, 126609388; 5'-deoxynucleotidase: 126597725, 126594899, 126607502.
- dGMP <=> dGDP. ATP + dGMP <=> ADP + dGDP (R02090, EC 2.7.4.8). Catalysed by guanylate kinase: 126599247, 126593049, 126606373, 126596822.
- N6-Succino-2-amino-2'-deoxyadenylate => dZMP. N6-Succino-2-amino-2'-deoxyadenylate <=> dZMP + Fumarate (R12851, EC 4.3.2.2). Catalysed by adenylosuccinate lyase: 126619312.
- dZMP => dZDP. dZMP + ATP <=> dZDP + ADP (R12852, EC 2.7.4.8). Catalysed by guanylate kinase: 126599247, 126593049, 126606373, 126596822.
- dZDP => dZTP. dZDP + ATP <=> dZTP + ADP (R12853, EC 2.7.4.6). Catalysed by nucleoside-diphosphate kinase: 126625316, 126626688, 126599668, NDPK2, NDPK1.
- GTP => GDP. GTP + H2O <=> GDP + Orthophosphate (R00335, EC 3.6.1.5). Catalysed by apyrase: LOC126589858, LOC126607129, LOC126596945; apyrase: 126599230, 126593669.
- GTP => GMP. GTP + H2O <=> GMP + Diphosphate (R00426, EC 3.6.1.9). Catalysed by ectonucleotide pyrophosphatase/phosphodiesterase family member 1/3: 126605085, LOC126605522.
- GTP => Guanosine 3'-diphosphate 5'-triphosphate. ATP + GTP <=> AMP + Guanosine 3'-diphosphate 5'-triphosphate (R00429, EC 2.7.6.5). Catalysed by GTP pyrophosphokinase: 126609888, 126616747, 126591294, CRSH (126596174), 126581936.
- Guanosine 3'-diphosphate 5'-triphosphate <=> Guanosine 3',5'-bis(diphosphate). Guanosine 3'-diphosphate 5'-triphosphate + H2O <=> Guanosine 3',5'-bis(diphosphate) + Orthophosphate (R03409, EC 3.6.1.11). Catalysed by exopolyphosphatase: 126587950, 126623732.
- GTP => 3',5'-Cyclic GMP. GTP <=> 3',5'-Cyclic GMP + Diphosphate (R00434, EC 4.6.1.2). Catalysed by phytosulfokine receptor 1: 126607642, LOC126597521 (126597521).
- GTP => P1,P4-Bis(5'-guanosyl) tetraphosphate. P1,P4-Bis(5'-guanosyl) tetraphosphate + H2O <=> GTP + GMP (R01232, EC 3.6.1.17). Catalysed by bis(5'-nucleosidyl)-tetraphosphatase: 126606233, 126595717.
- P1,P3-Bis(5'-adenosyl) triphosphate => ADP. P1,P3-Bis(5'-adenosyl) triphosphate + H2O <=> ADP + AMP (R00187, EC 3.6.1.29). Catalysed by bis(5'-adenosyl)-triphosphatase: LOC126589701 (126589701), LOC126616671 (126616671).
- ITP => IDP. ITP + H2O <=> IDP + Orthophosphate (R00719, EC 3.6.1.5). Catalysed by apyrase: LOC126589858, LOC126607129, LOC126596945; apyrase: 126599230, 126593669.
- IDP <=> ITP. ATP + IDP <=> ADP + ITP (R00722, EC 2.7.4.6). Catalysed by nucleoside-diphosphate kinase: 126625316, 126626688, 126599668, NDPK2, NDPK1.
- ITP => IMP. ITP + H2O <=> IMP + Diphosphate (R00720, EC 3.6.1.66). Catalysed by XTP/dITP diphosphohydrolase: 126596168.
- IDP => IMP. IDP + H2O <=> IMP + Orthophosphate (R00961, EC 3.6.1.5). Catalysed by apyrase: LOC126589858, LOC126607129, LOC126596945; apyrase: 126599230, 126593669.
- ADP-ribose => D-Ribose 5-phosphate. ADP-ribose + H2O <=> AMP + D-Ribose 5-phosphate (R01054, EC 3.6.1.13, 3.6.1.53). Catalysed by manganese-dependent ADP-ribose/CDP-alcohol diphosphatase: 126600770; ADP-ribose/FAD diphosphatase: 126600927, 126594388; ADP-ribose/NAD+ diphosphatase: 126623685, 126634340, 126609929, 126591507, 126634339, NUDT2 (126584144).
- ADP-ribose => alpha-D-Ribose 1-phosphate. ADP-ribose + H2O <=> alpha-D-Ribose 1-phosphate + AMP (R01885, EC 3.6.1.21). Catalysed by ADP-sugar diphosphatase: NUDX14 (126618402).
- alpha-D-Ribose 1-phosphate <=> D-Ribose 5-phosphate (R01057, EC 5.4.2.2). Catalysed by phosphoglucomutase: LOC126629077 (126629077), LOC126606329 (126606329), LOC126623623 (126623623).
- P1,P4-Bis(5'-xanthosyl) tetraphosphate => XTP. P1,P4-Bis(5'-xanthosyl) tetraphosphate + H2O <=> XTP + Xanthosine 5'-phosphate (R02805, EC 3.6.1.17). Catalysed by bis(5'-nucleosidyl)-tetraphosphatase: 126606233, 126595717.
- XTP => Xanthosine 5'-phosphate. XTP + H2O <=> Xanthosine 5'-phosphate + Diphosphate (R02720, EC 3.6.1.66). Catalysed by XTP/dITP diphosphohydrolase: 126596168.
- dIDP <=> dITP. ATP + dIDP <=> ADP + dITP (R03530, EC 2.7.4.6). Catalysed by nucleoside-diphosphate kinase: 126625316, 126626688, 126599668, NDPK2, NDPK1.
- dITP => 2'-Deoxyinosine 5'-phosphate. dITP + H2O <=> 2'-Deoxyinosine 5'-phosphate + Diphosphate (R03531, EC 3.6.1.66). Catalysed by XTP/dITP diphosphohydrolase: 126596168.
- 3'-AMP => Adenosine. 3'-AMP + H2O <=> Adenosine + Orthophosphate (R01562, EC 3.1.3.6). Catalysed by 5'/3'-nucleotidase: 126583145, 126597477, 126609388.
- Guanosine 3'-phosphate => Guanosine. Guanosine 3'-phosphate + H2O <=> Guanosine + Orthophosphate (R02148, EC 3.1.3.6). Catalysed by 5'/3'-nucleotidase: 126583145, 126597477, 126609388.
- Sulfate => Adenylyl sulfate. ATP + Sulfate <=> Diphosphate + Adenylyl sulfate (R00529, EC 2.7.7.4). Catalysed by 3'-phosphoadenosine 5'-phosphosulfate synthase: 126603143, 126633443, APS1 (126607238), 126596919.
- Adenylyl sulfate => 3'-Phosphoadenylyl sulfate. ATP + Adenylyl sulfate <=> ADP + 3'-Phosphoadenylyl sulfate (R00509, EC 2.7.1.25). Catalysed by adenylylsulfate kinase: 126601009, 126587534, 126603528, 126594270, 126609350, 126624649; 3'-phosphoadenosine 5'-phosphosulfate synthase: 126603143, 126633443, APS1, 126596919.

Compounds on the reference map, across all species:
ATP; ADP; CO2; Ammonia; AMP; GDP; Glycine; DNA; GTP; RNA; Glyoxylate; 3'-Phosphoadenylyl sulfate; Adenosine 3',5'-bisphosphate; Sulfate; L-Glutamine; ITP; Urea; IDP; D-Ribose 5-phosphate; 5-Phospho-alpha-D-ribose 1-diphosphate; IMP; dATP; GMP; Adenine; Carbamoyl phosphate; dADP; Oxalate; Adenosine; Adenylyl sulfate; Guanine; Hypoxanthine; dGTP; HCO3-; Inosine; ADP-ribose; Deoxyguanosine; dAMP; dGDP; dGMP; Urate; Xanthine; Guanosine; Allantoate; Deoxyadenosine; 3',5'-Cyclic AMP; (S)-Ureidoglycolate; alpha-D-Ribose 1-phosphate; Xanthosine 5'-phosphate; XTP; Oxalureate; 3',5'-Cyclic GMP; Guanosine 3',5'-bis(diphosphate); P1,P4-Bis(5'-adenosyl)tetraphosphate; P1,P4-Bis(5'-guanosyl) tetraphosphate; dIDP; dITP; 3'-AMP; Oxamate; Xanthosine; (S)-Ureidoglycine; (R)(-)-Allantoin; (S)-Allantoin; 2',3'-Cyclic AMP; N-Formiminoglycine; 5-Phosphoribosylamine; Aminoimidazole ribotide; Adenosine tetraphosphate; Inosine 5'-tetraphosphate; N6-(1,2-Dicarboxyethyl)-AMP; 5'-Phosphoribosylglycinamide; 5-Amino-4-imidazolecarboxyamide; 5'-Phosphoribosyl-N-formylglycinamide; P1,P4-Bis(5'-xanthosyl) tetraphosphate; Guanosine 3'-diphosphate 5'-triphosphate; 2-(Formamido)-N1-(5'-phosphoribosyl)acetamidine; 1-(5'-Phosphoribosyl)-5-amino-4-imidazolecarboxamide; 1-(5'-Phosphoribosyl)-5-formamido-4-imidazolecarboxamide; 1-(5-Phospho-D-ribosyl)-5-amino-4-imidazolecarboxylate; 1-(5'-Phosphoribosyl)-5-amino-4-(N-succinocarboxamide)-imidazole; 5-Aminoimidazole; Deoxyinosine; Urate-3-ribonucleoside; 5-Ureido-4-imidazole carboxylate; 5-Amino-4-imidazole carboxylate; Acetyl adenylate; Guanosine 3'-phosphate; 2',3'-Cyclic GMP; Imidazolone; 2'-Deoxyinosine 5'-phosphate; P1,P3-Bis(5'-adenosyl) triphosphate; 5'-Benzoylphosphoadenosine; 5'-Butyrylphosphoinosine; 5-Hydroxyisourate; 5-Hydroxy-2-oxo-4-ureido-2,5-dihydro-1H-imidazole-5-carboxylate; 5-Carboxyamino-1-(5-phospho-D-ribosyl)imidazole; N6-Succino-2-amino-2'-deoxyadenylate; dZMP; dZDP; dZTP; 8-Hydroxyadenine; 2,8-Dihydroxyadenine

Modules complete in this genome:
- De novo purine biosynthesis, PRPP + glutamine => IMP (M00048)
- Adenine ribonucleotide biosynthesis, IMP => ADP,ATP (M00049)
- Guanine ribonucleotide biosynthesis, IMP => GDP,GTP (M00050)
- Deoxyribonucleotide biosynthesis, ADP/GDP/CDP/UDP => dATP/dGTP/dCTP/dUTP (M00053)
- PRPP biosynthesis, ribose-5P => PRPP (M00005)

Related pathways:
- Pentose phosphate pathway; Arginine biosynthesis; Alanine, aspartate and glutamate metabolism; Glycine, serine and threonine metabolism; Histidine metabolism; Glyoxylate and dicarboxylate metabolism; Thiamine metabolism; Riboflavin metabolism; Folate biosynthesis
